AGORA2 Bordetella hinzii F582: Glutathione metabolism
Organism: Bordetella hinzii F582
8 reactions and 14 genes.

1. (5-Glutamyl)-peptide:amino-acid 5-glutamyltransferase (5GLUP5T1), EC 2.3.2.2
   L-3-Cyanoalanine + L-glutamate + H+ <=> gamma-Glutamyl-beta-cyanoalanine + H2O  (cytosol)
   Genes: Bordetella_hinzii_F582__.RAST.CDS.2717 or Bordetella_hinzii_F582__.RAST.CDS.3794 or Bordetella_hinzii_F582__.RAST.CDS.3005 or Bordetella_hinzii_F582__.RAST.CDS.3553 or Bordetella_hinzii_F582__.RAST.CDS.1366
   MetaNetX MNXR74185

2. (5-Glutamyl)-peptide:amino-acid 5-glutamyltransferase (5GLUP5T2), EC 2.3.2.2
   L-3-Cyanoalanine + L-glutamate + 2 H+ => gamma-Glutamyl-3-aminopropiononitrile + CO2 + H2O  (cytosol)
   Genes: Bordetella_hinzii_F582__.RAST.CDS.2717 or Bordetella_hinzii_F582__.RAST.CDS.3794 or Bordetella_hinzii_F582__.RAST.CDS.3005 or Bordetella_hinzii_F582__.RAST.CDS.1366 or Bordetella_hinzii_F582__.RAST.CDS.3553
   MetaNetX MNXR79647

3. Alanyl Aminopeptidase (Cys-Gly) (AMPTASECG), EC 3.4.11.1, 3.4.11.2, 3.4.11.23, 3.4.13.-, 3.4.13.18
   L-cysteinylglycine + H2O => L-cysteine + Glycine  (cytosol)
   Genes: (Bordetella_hinzii_F582__.RAST.CDS.2618 or Bordetella_hinzii_F582__.RAST.CDS.484) or Bordetella_hinzii_F582__.RAST.CDS.3265 or Bordetella_hinzii_F582__.RAST.CDS.2894 or Bordetella_hinzii_F582__.RAST.CDS.3245 or Bordetella_hinzii_F582__.RAST.CDS.3245
   Rhea 28786; KEGG R00899; MetaNetX MNXR95828

4. Gamma-Glutamylcysteine Synthetase (GLUCYS), EC 6.3.2.2
   ATP + L-cysteine + L-glutamate => ADP + gamma-L-Glutamyl-L-cysteine + H+ + phosphate  (cytosol)
   Genes: Bordetella_hinzii_F582__.RAST.CDS.4266
   Rhea 13288; KEGG R00894; MetaNetX MNXR100074

5. Glutathione Synthetase (GTHS), EC 6.3.2.3
   ATP + gamma-L-Glutamyl-L-cysteine + Glycine => ADP + Reduced glutathione + H+ + phosphate  (cytosol)
   Genes: Bordetella_hinzii_F582__.RAST.CDS.1863
   Rhea 13560; KEGG R00497; MetaNetX MNXR100450

6. Glutathione Peroxidase (GTHP), EC 1.11.1.9
   2 Reduced glutathione + Hydrogen peroxide => Oxidized glutathione + 2 H2O  (cytosol)
   Genes: Bordetella_hinzii_F582__.RAST.CDS.2560
   MetaNetX MNXR2828

7. glutathione disulfide reductase (GTHRD), EC 1.8.1.7
   2 Reduced glutathione + NADP+ <=> Oxidized glutathione + H+ + NADPH  (cytosol)
   Genes: Bordetella_hinzii_F582__.RAST.CDS.2069
   MetaNetX MNXR2826

8. Gamma-glutamyltransferase (GGTA), EC 2.3.2.2
   L-cysteinylglycine + L-glutamate => Reduced glutathione + H2O  (cytosol)
   Genes: Bordetella_hinzii_F582__.RAST.CDS.3553 or Bordetella_hinzii_F582__.RAST.CDS.1366 or Bordetella_hinzii_F582__.RAST.CDS.3005 or Bordetella_hinzii_F582__.RAST.CDS.3794 or Bordetella_hinzii_F582__.RAST.CDS.2717
   MetaNetX MNXR31648

Genes: Bordetella_hinzii_F582__.RAST.CDS.2717, Bordetella_hinzii_F582__.RAST.CDS.3794, Bordetella_hinzii_F582__.RAST.CDS.3005, Bordetella_hinzii_F582__.RAST.CDS.3553, Bordetella_hinzii_F582__.RAST.CDS.1366, Bordetella_hinzii_F582__.RAST.CDS.2618, Bordetella_hinzii_F582__.RAST.CDS.484, Bordetella_hinzii_F582__.RAST.CDS.3265, Bordetella_hinzii_F582__.RAST.CDS.2894, Bordetella_hinzii_F582__.RAST.CDS.3245, Bordetella_hinzii_F582__.RAST.CDS.4266, Bordetella_hinzii_F582__.RAST.CDS.2560, Bordetella_hinzii_F582__.RAST.CDS.2069, Bordetella_hinzii_F582__.RAST.CDS.1863